Ribosome 30S subunit in Candidatus Accumulibacter similis

Genome GCA_013347225.1 (Betaproteobacteria); 21 of 21 orthologous groups present.

- RpsA, Ribosomal protein S1 (COG0539): HT579_15910 (QKS30269.1, 565 aa)
- RpsB, Ribosomal protein S2 (COG0052): HT579_16800 (QKS30428.1, 247 aa)
- RpsC, Ribosomal protein S3 (COG0092): HT579_06005 (QKS28519.1, 278 aa)
- RpsD, Ribosomal protein S4 or related protein (COG0522): HT579_06100 (QKS28536.1, 209 aa)
- RpsE, Ribosomal protein S5 (COG0098): HT579_06060 (QKS28529.1, 174 aa)
- RpsF, Ribosomal protein S6 (COG0360): HT579_17275 (QKS30508.1, 126 aa)
- RpsG, Ribosomal protein S7 (COG0049): HT579_05955 (QKS28509.1, 156 aa)
- RpsH, Ribosomal protein S8 (COG0096): HT579_06045 (QKS28527.1, 131 aa)
- RpsI, Ribosomal protein S9 (COG0103): HT579_16240 (QKS31675.1, 130 aa)
- RpsJ, Ribosomal protein S10 (COG0051): HT579_05970 (QKS28512.1, 103 aa)
- RpsK, Ribosomal protein S11 (COG0100): HT579_06095 (QKS28535.1, 131 aa)
- RpsL, Ribosomal protein S12 (COG0048): HT579_05950 (QKS28508.1, 125 aa)
- RpsM, Ribosomal protein S13 (COG0099): HT579_06090 (QKS28534.1, 120 aa)
- RpsN, Ribosomal protein S14 (COG0199): HT579_06040 (QKS28526.1, 101 aa)
- RpsO, Ribosomal protein S15P/S13E (COG0184): HT579_05615 (QKS28452.1, 89 aa)
- RpsP, Ribosomal protein S16 (COG0228): HT579_21175 (QKS31219.1, 84 aa)
- RpsQ, Ribosomal protein S17 (COG0186): HT579_06020 (QKS28522.1, 88 aa)
- RpsR, Ribosomal protein S18 (COG0238): HT579_17265 (QKS30507.1, 91 aa)
- RpsS, Ribosomal protein S19 (COG0185): HT579_05995 (QKS28517.1, 91 aa)
- RpsT, Ribosomal protein S20 (COG0268): HT579_02035 (QKS27839.1, 89 aa)
- RpsU, Ribosomal protein S21 (COG0828): HT579_21850 (QKS31336.1, 70 aa)
